Organism: Solanum lycopersicum
Source: MapMan bin assignment (PLAZA 5.0)

Genes assigned to this bin (1):
- LOC101262030 (E3 SUMO-protein ligase MMS21)

MapMan bin: DNA damage response > homologous recombination repair (HR) > Smc5-Smc6 complex > NSE2-SMC5-SMC6 subcomplex > SUMO-ligase component HYP2/NSE2
Identifier: 14.3.6.1.3
Parent bin: DNA damage response > homologous recombination repair (HR) > Smc5-Smc6 complex > NSE2-SMC5-SMC6 subcomplex
